L-lysine biosynthesis via AAA pathway in Metarhizium robertsii ARSEF 23

Class: Amino-acid biosynthesis. Proteins placed by automatic annotation (unreviewed entries).

Sub-pathway: L-alpha-aminoadipate from 2-oxoglutarate
Step 1 of 5: homocitrate synthase (EC 2.3.3.14). Genes: MAA_04642 (E9EX93)
  acetyl-CoA + 2-oxoglutarate + H2O = (2R)-homocitrate + CoA + H(+) [RHEA:12929]
Step 3 of 5: homoaconitate hydratase (EC 4.2.1.36). Genes: MAA_04686 (E9EXD7), MAA_09361 (E9FAR2)
  (2R,3S)-homoisocitrate = cis-homoaconitate + H2O [RHEA:15485]

Sub-pathway: L-lysine from L-alpha-aminoadipate (fungal route)
Step 1 of 3: L-aminoadipate-semialdehyde dehydrogenase (EC 1.2.1.31); L-2-aminoadipate reductase (EC 1.2.1.95). Genes: MAA_03758 (E9EUQ9)
  (S)-2-amino-6-oxohexanoate + NAD(+) + H2O = L-2-aminoadipate + NADH + 2 H(+) [RHEA:12308]
  (S)-2-amino-6-oxohexanoate + NADP(+) + H2O = L-2-aminoadipate + NADPH + 2 H(+) [RHEA:12304]
  (S)-2-amino-6-oxohexanoate + AMP + diphosphate + NADP(+) = L-2-aminoadipate + NADPH + ATP + H(+) [RHEA:46936]
Step 3 of 3: saccharopine dehydrogenase (NAD(+), L-lysine-forming) (EC 1.5.1.7). Genes: MAA_06003 (E9F154)
  L-saccharopine + NAD(+) + H2O = L-lysine + 2-oxoglutarate + NADH + H(+) [RHEA:12440]
